# Phenylalanine, tyrosine and tryptophan biosynthesis - Staphylococcus kloosii
KEGG pathway skl00400
Organism: Staphylococcus kloosii (Prokaryotes > Bacteria > Bacilli > Staphylococcus)
The steps and any description are KEGG's general ones. This genome's genes are matched to them by orthology.
Class: Metabolism > Amino acid metabolism

Shikimate pathway, phosphoenolpyruvate + erythrose-4P => chorismate (module M00022, complete in this genome):
1. Phosphoenolpyruvate + D-Erythrose 4-phosphate => 2-Dehydro-3-deoxy-D-arabino-heptonate 7-phosphate. Phosphoenolpyruvate + D-Erythrose 4-phosphate + H2O <=> 2-Dehydro-3-deoxy-D-arabino-heptonate 7-phosphate + Orthophosphate (R01826, EC 2.5.1.54). Catalysed by 3-deoxy-7-phosphoheptulonate synthase / chorismate mutase: C7J89_07230.
2. 2-Dehydro-3-deoxy-D-arabino-heptonate 7-phosphate => 3-Dehydroquinate. 2-Dehydro-3-deoxy-D-arabino-heptonate 7-phosphate <=> 3-Dehydroquinate + Orthophosphate (R03083, EC 4.2.3.4). Catalysed by 3-dehydroquinate synthase: C7J89_08495.
3. 3-Dehydroquinate <=> 3-Dehydroshikimate. 3-Dehydroquinate <=> 3-Dehydroshikimate + H2O (R03084, EC 4.2.1.10). Catalysed by 3-dehydroquinate dehydratase I: C7J89_11420.
4. 3-Dehydroshikimate <=> Shikimate. Shikimate + NADP+ <=> 3-Dehydroshikimate + NADPH + H+ (R02413, EC 1.1.1.25). Catalysed by shikimate dehydrogenase: aroE (C7J89_07900).
5. Shikimate => Shikimate 3-phosphate. ATP + Shikimate <=> ADP + Shikimate 3-phosphate (R02412, EC 2.7.1.71). Catalysed by shikimate kinase: C7J89_08190.
6. Shikimate 3-phosphate <=> 5-O-(1-Carboxyvinyl)-3-phosphoshikimate. Phosphoenolpyruvate + Shikimate 3-phosphate <=> Orthophosphate + 5-O-(1-Carboxyvinyl)-3-phosphoshikimate (R03460, EC 2.5.1.19). Catalysed by 3-phosphoshikimate 1-carboxyvinyltransferase: aroA (C7J89_08500).
7. 5-O-(1-Carboxyvinyl)-3-phosphoshikimate => Chorismate. 5-O-(1-Carboxyvinyl)-3-phosphoshikimate <=> Chorismate + Orthophosphate (R01714, EC 4.2.3.5). Catalysed by chorismate synthase: C7J89_08490.

Tryptophan biosynthesis, chorismate => tryptophan (module M00023, complete in this genome):
1. Chorismate => Anthranilate. Chorismate + Ammonia <=> Anthranilate + Pyruvate + H2O (R00985, EC 4.1.3.27). Catalysed by anthranilate synthase component I: C7J89_08975; anthranilate synthase component II: C7J89_08970. Alternatively: Chorismate + L-Glutamine <=> Anthranilate + Pyruvate + L-Glutamate (R00986, EC 4.1.3.27). Catalysed by anthranilate synthase component I: C7J89_08975; anthranilate synthase component II: C7J89_08970.
2. Anthranilate <=> N-(5-Phospho-D-ribosyl)anthranilate. N-(5-Phospho-D-ribosyl)anthranilate + Diphosphate <=> Anthranilate + 5-Phospho-alpha-D-ribose 1-diphosphate (R01073, EC 2.4.2.18). Catalysed by anthranilate phosphoribosyltransferase: trpD (C7J89_08965).
3. N-(5-Phospho-D-ribosyl)anthranilate <=> 1-(2-Carboxyphenylamino)-1-deoxy-D-ribulose 5-phosphate (R03509, EC 5.3.1.24). Catalysed by phosphoribosylanthranilate isomerase: C7J89_08955.
4. 1-(2-Carboxyphenylamino)-1-deoxy-D-ribulose 5-phosphate <=> Indoleglycerol phosphate. 1-(2-Carboxyphenylamino)-1-deoxy-D-ribulose 5-phosphate <=> Indoleglycerol phosphate + CO2 + H2O (R03508, EC 4.1.1.48). Catalysed by indole-3-glycerol phosphate synthase: C7J89_08960.
5. Indoleglycerol phosphate <=> L-Tryptophan. L-Serine + Indoleglycerol phosphate <=> L-Tryptophan + D-Glyceraldehyde 3-phosphate + H2O (R02722, EC 4.2.1.20). Catalysed by tryptophan synthase alpha chain: C7J89_08945; tryptophan synthase beta chain: trpB (C7J89_08950).

Phenylalanine biosynthesis, chorismate => phenylpyruvate => phenylalanine (module M00024, partly present):
1. Chorismate <=> Prephenate (R01715, EC 5.4.99.5). Catalysed by chorismate mutase: C7J89_07680; 3-deoxy-7-phosphoheptulonate synthase / chorismate mutase: C7J89_07230.
2. Prephenate => Phenylpyruvate. Prephenate <=> Phenylpyruvate + H2O + CO2 (R01373, EC 4.2.1.51). Catalysed by prephenate dehydratase: C7J89_05915.
3. Phenylpyruvate <=> L-Phenylalanine. L-Phenylalanine + 2-Oxoglutarate <=> Phenylpyruvate + L-Glutamate (R00694, EC 2.6.1.9). Catalysed by histidinol-phosphate aminotransferase: C7J89_03860, hisC (C7J89_11865).

Tyrosine biosynthesis, chorismate => HPP => tyrosine (module M00025, partly present):
1. Chorismate <=> Prephenate. Reaction R01715 (C7J89_07680, C7J89_07230), as in step 1 of module M00024.
2. Prephenate <=> 3-(4-Hydroxyphenyl)pyruvate. Prephenate + NAD+ <=> 3-(4-Hydroxyphenyl)pyruvate + CO2 + NADH + H+ (R01728, EC 1.3.1.12). Catalysed by prephenate dehydrogenase: C7J89_08985.
3. 3-(4-Hydroxyphenyl)pyruvate <=> L-Tyrosine. L-Tyrosine + 2-Oxoglutarate <=> 3-(4-Hydroxyphenyl)pyruvate + L-Glutamate (R00734, EC 2.6.1.9). Catalysed by histidinol-phosphate aminotransferase: C7J89_03860, hisC.

Further reactions:
- L-Arogenate => L-Phenylalanine. L-Arogenate <=> L-Phenylalanine + H2O + CO2 (R00691, EC 4.2.1.51). Catalysed by prephenate dehydratase: C7J89_05915.
- Indoleglycerol phosphate <=> Indole. Indoleglycerol phosphate <=> Indole + D-Glyceraldehyde 3-phosphate (R02340, EC 4.2.1.20). Catalysed by tryptophan synthase alpha chain: C7J89_08945; tryptophan synthase beta chain: trpB.
- Indole => L-Tryptophan. L-Serine + Indole <=> L-Tryptophan + H2O (R00674, EC 4.2.1.20). Catalysed by tryptophan synthase alpha chain: C7J89_08945; tryptophan synthase beta chain: trpB.

Modules complete in this genome:
- Shikimate pathway, phosphoenolpyruvate + erythrose-4P => chorismate (M00022)
- Tryptophan biosynthesis, chorismate => tryptophan (M00023)
